Protein homeostasis > ubiquitin-proteasome system > membrane-associated protein degradation > ER-associated protein degradation (ERAD) > HRD1 E3 ubiquitin ligase complex > associated plant-specific component EBS7
Miscanthus sinensis, MapMan bin assignment (PLAZA 5.0)

Identifier: 19.2.4.2.1.5
Parent bin: Protein homeostasis > ubiquitin-proteasome system > membrane-associated protein degradation > ER-associated protein degradation (ERAD) > HRD1 E3 ubiquitin ligase complex

Genes assigned to this bin (1):
- Misin11G202900
